Propanoyl-CoA degradation in Paramuribaculum intestinale

Class: Metabolic intermediate metabolism. Proteins placed by automatic annotation (unreviewed entries).

Sub-pathway: succinyl-CoA from propanoyl-CoA
Step 3 of 3: methylmalonyl-CoA mutase (EC 5.4.99.2). Genes: mutA (C5O25_05560, A0A2V1ITS8)
  (R)-methylmalonyl-CoA = succinyl-CoA [RHEA:22888]
